One subsystem of 16bestgem Dictyota dichotoma MALE, a genome-scale metabolic model of Dictyota dichotoma: 3 reactions and 6 genes.

1. (S)-2-acetolactate pyruvate-lyase (carboxylating)
   H+ + 2 pyruvate => CO2 + (S)-2-acetolactate  (cytosol)
   Genes: (D_dichotoma_M_contig628_17181_1) or (D_dichotoma_M_contig2075_6708_1) or (D_dichotoma_M_contig1390_2895_1)

2. (R)-2,3-Dihydroxy-3-methylbutanoate:NADP+ oxidoreductase (isomerizing)
   (S)-2-acetolactate + NADPH + H+ => (2R)-2,3-dihydroxy-3-methylbutanoate + NADP+  (cytosol)
   Genes: (D_dichotoma_M_contig338_11536_1) or (D_dichotoma_M_contig56_16342_1)

3. (R)-2,3-Dihydroxy-3-methylbutanoate hydro-lyase
   (2R)-2,3-dihydroxy-3-methylbutanoate => 3-methyl-2-oxobutanoate + H2O  (cytosol)
   Genes: D_dichotoma_M_contig364_12233_1

Genes: D_dichotoma_M_contig338_11536_1, D_dichotoma_M_contig56_16342_1, D_dichotoma_M_contig628_17181_1, D_dichotoma_M_contig2075_6708_1, D_dichotoma_M_contig1390_2895_1, D_dichotoma_M_contig364_12233_1

Subsystem: pyruvate fermentation to isobutanol (engineered)